Organism: Phormidium tenue NIES-30. Proteins placed by automatic annotation (unreviewed entries).

Sub-pathway: L-homocysteine from S-adenosyl-L-homocysteine
Step 1 of 1: adenosylhomocysteinase (EC 3.13.2.1). Genes: ahcY (NIES30_08620, A0A1U7J6T1)
  S-adenosyl-L-homocysteine + H2O = L-homocysteine + adenosine [RHEA:21708]

Pathway: L-homocysteine biosynthesis (amino-acid biosynthesis) in Phormidium tenue NIES-30.
